EMBL GEMs Colwellia chukchiensis CGMCC1 9127: Exchange and demand reactions
Organism: Colwellia chukchiensis CGMCC1 9127
139 reactions.

Boundary reactions, extracellular space, both ways: D-Glucose; H2O; H+; Bicarbonate; 2-Phosphoglycolate; L-Leucine; L-Alanine; Chloride; Acetaldehyde; Acetate; Choline; Phosphate; Adenosine; Ammonium; Adenine; L-Malate; L-Asparagine; D-Alanine; L-Glutamine; Glycine; L-Serine; L-Threonine; D Arabinose; Fe3+; L-Lysine; Potassium; L-Proline; Cellobiose; Methanol; Butyrate (n-C4:0); Benzoate; Calcium; Choline sulfate; Citrate; Magnesium; Mn2+; Co2+; Zinc; Formate; Cold adapted KDO(2)-lipid (A); Oxalate; CO2; Core oligosaccharide lipid A; Cytosine; Cu2+; Cu+; O2; L-Glutamate; Cytidine; Deoxyadenosine; Decanoate (n-C10:0); Deoxycytidine; Dodecanoate (n-C12:0); Dimethyl sulfide; Dimethyl sulfoxide; Deoxyuridine; D-Galacturonate; Hexadecanoate (n-C16:0); Hexadecenoate (n-C16:1); Octadecanoate (n-C18:0); Octadecenoate (n-C18:1); Tetradecanoate (n-C14:0); Ethanolamine; Ethanol; H2; Fe2+; Enterochelin; Fe-enterobactin; Ferrioxamine-B-fe; Ferrioxamine-B; Folate; D-Fructose; Sn-Glycero-3-phosphoethanolamine; D-Galactose; Reduced glutathione; D-Glucuronate 1-phosphate; D-Glucuronate; Glycine betaine; Glycerol; Oxidized glutathione; Hydrogen peroxide; Guanine; Hydrogen sulfide; L-Histidine; 4-Hydroxyphenylacetate; Hypoxanthine; Taurine; Indole 3 acetaldehyde; L-Isoleucine; Myo-Inositol; KDO(2)-lipid IV(A); Lactose; L-alanine-L-glutamate; KDO(2)-lipid (A); L-Lactate; Laminaribiose; Laminarin (n=30 repeat units, beta -1,3 glc); Melibiose; Molybdate; Undecaprenyl diphosphate; Nitrous oxide; NMN; Nitrite; N Ribosylnicotinamide C11H15N2O5; Nitrate; Nitric oxide; Uridine; Octanoate (n-C8:0); Phenylacetaldehyde; Phenylacetic acid; Propionate (n-C3:0); L-Prolinylglycine; D-O-Phosphoserine; Putrescine; Pyridoxine; Pyruvate; Sulfate; L-Valine; Raffinose; Ribitol; Spermidine; Salmochelin-S4-Fe-III; Salmochelin-S4; Sulfite; Sulfur; Thymidine; Thymine; Toluene; Thiosulfate; Tetradecenoate (n-C14:1); Undecaprenyl phosphate; Uracil.

Boundary reactions, cytosol, leaves the system: 2-Octaprenyl-6-hydroxyphenol; 4-Hydroxy-benzyl alcohol; 5'-deoxyribose; Bis-molybdopterin guanine dinucleotide; Heme O; Lipoate (protein bound); Siroheme.